L-valine degradation in Zosterops borbonicus

Class: Amino-acid degradation. Proteins placed by automatic annotation (unreviewed entries).

Member: 3-hydroxyisobutyrate dehydrogenase (EC 1.1.1.31). Genes: HGM15179_001305 (A0A8K1GXZ0)
  3-hydroxy-2-methylpropanoate + NAD(+) = 2-methyl-3-oxopropanoate + NADH + H(+) [RHEA:17681]
Member: 3-hydroxyisobutyryl-CoA hydrolase (EC 3.1.2.4). Genes: HGM15179_003184 (A0A8K1LSC8)
  3-hydroxy-2-methylpropanoyl-CoA + H2O = 3-hydroxy-2-methylpropanoate + CoA + H(+) [RHEA:20888]
